Organism: Machaerirhynchus nigripectus. Proteins placed by automatic annotation (unreviewed entries).

Sub-pathway: pyruvate from L-alanine
Step 1 of 1: alanine transaminase (EC 2.6.1.2). Genes: Gpt2 (MACNIG_R08052, A0A7K6ILT5)
  L-alanine + 2-oxoglutarate = pyruvate + L-glutamate [RHEA:19453]

Pathway: L-alanine degradation via transaminase pathway (amino-acid degradation) in Machaerirhynchus nigripectus.
